Photosynthesis > photophosphorylation > Cytb6/f to PS-I electron carriers
Oryza sativa Kitaake, MapMan bin assignment (PLAZA 5.0)

Identifier: 1.1.3
Parent bin: Photosynthesis > photophosphorylation
Child terms with annotated genes: Photosynthesis > photophosphorylation > Cytb6/f to PS-I electron carriers > plastocyanin copper-protein (PetE) (1); Photosynthesis > photophosphorylation > Cytb6/f to PS-I electron carriers > cytochrome hemoprotein (Cytc6a) (1)

Photosynthesis > photophosphorylation > Cytb6/f to PS-I electron carriers > plastocyanin copper-protein (PetE) (1):
- OsKitaake06g000500

Photosynthesis > photophosphorylation > Cytb6/f to PS-I electron carriers > cytochrome hemoprotein (Cytc6a) (1):
OsKitaake07g194200
